Organism: Homo sapiens
Category: Metabolic

Summary
(8Z,10E)-Dodeca-8,10-dienoylcarnitine is an acylcarnitine. The general role of acylcarnitines is to transport acyl-groups, organic acids and fatty acids, from the cytoplasm into the mitochondria so that they can be broken down to produce energy. As part of this process, (8Z,10E)-dodeca-8,10-dienoic acid is first transported into the cell via the long-chain fatty acid transport protein 1 (FATP1). Once inside the cell it undergoes a reaction to form an acyl-CoA derivative called (8Z,10E)-dodeca-8,10-dienoyl-CoA. This reaction is facilitated by the long-chain fatty-acid CoA ligase 1 protein, which adds a CoA moiety to appropriate acyl groups. Many acyl-CoA groups will then further react with other zwitterionic compounds such as carnitine (to form acylcarnitines) and amino acids (to form acyl amides). The carnitine needed to form acylcarnitines inside the cell is transported into the cell by the organic cation/carnitine transporter 2. In forming an acylcarnitine derivative, (8Z,10E)-dodeca-8,10-dienoyl-CoA reacts with L-carnitine to form (8Z,10E)-dodeca-8,10-dienoylcarnitine. This reaction is catalyzed by carnitine O-palmitoyltransferase. This enzyme resides in the mitochondrial outer membrane. While this reaction takes place, the (8Z,10E)-dodeca-8,10-dienoylcarnitine is moved into the mitochondrial intermembrane space. Following the reaction, the newly synthesized acylcarnitine is transported into the mitochondrial matrix by a mitochondrial carnitine/acylcarnitine carrier protein found in the mitochondrial inner membrane. Once in the matrix, (8Z,10E)-dodeca-8,10-dienoylcarnitine can react with the carnitine O-palmitoyltransferase 2 enzyme found in the mitochondrial inner membrane to once again form (8Z,10E)-dodeca-8,10-dienoyl-CoA and L-carnitine. (8Z,10E)-Dodeca-8,10-dienoyl-CoA then enters into the mitochondrial beta-oxidation pathway to form aceytl-CoA. Acetyl-CoA can go on to enter the TCA cycle, or it can react with L-carnitine to form L-acetylcarnitine in a reaction catalyzed by Carnitine O-acetyltransferase. This reaction can occur in both directions, and L-acetylcarnitine and CoA can react to form acetyl-CoA and L-carnitine in certain circumstances. Finally, acetyl-CoA in the cytosol can be catalyzed by acetyl-CoA carboxylase 1 to form malonyl-CoA, which inhibits the action of carnitine O-palmitoyltransferase 1, thereby preventing (8Z,10E)-dodeca-8,10-dienoylcarnitine from forming and thereby preventing it from being transported into the mitochondria.

Reactions among these elements
1. Malonyl-CoA => Acetyl-CoA + Carbon dioxide; catalysed by Malonyl-CoA decarboxylase, mitochondrial (MLYCD)
2. Acetyl-CoA + L-Carnitine <=> L-Acetylcarnitine + Coenzyme A; catalysed by Carnitine O-acetyltransferase (CRAT)
3. L-Acetylcarnitine + L-Carnitine => Acetyl-CoA + Coenzyme A; catalysed by Carnitine O-acetyltransferase (CRAT)
4. Acetyl-CoA => Malonyl-CoA; catalysed by Acetyl-CoA carboxylase 1 (ACACA)

Proteins
Carnitine O-palmitoyltransferase 1, liver isoform (CPT1A, P50416); Long-chain fatty acid transport protein 1 (SLC27A1, Q6PCB7); Mitochondrial carnitine/acylcarnitine carrier protein (SLC25A20, O43772); Long-chain-fatty-acid--CoA ligase 1 (ACSL1, P33121); Acetyl-CoA carboxylase 1 (ACACA, Q13085); Malonyl-CoA decarboxylase, mitochondrial (MLYCD, O95822); Carnitine O-palmitoyltransferase 2, mitochondrial (CPT2, P23786); Carnitine O-acetyltransferase (CRAT, P43155); Transporter

Genes in the diagram
SLC22A5

Compounds and other labels in the diagram
Acetyl-CoA; Adenosine monophosphate; Adenosine triphosphate; Biotin; Carbon dioxide; Coenzyme A; Fatty Acids; L-Acetylcarnitine; L-Carnitine; Magnesium; Malonyl-CoA; Manganese; Pyrophosphate

References
PMID 1607358, PMID 8584017, PMID 14702039, PMID 12189492, PMID 7892212

Pathway: Acylcarnitine (8Z,10E)-Dodeca-8,10-dienoylcarnitine (SMP0124037, PW125493)